# Mycolic acid biosynthesis - Mycolicibacterium aurum
KEGG pathway mauu00074
Organism: Mycolicibacterium aurum (Prokaryotes > Bacteria > Actinomycetota > Mycolicibacterium)
Projected from a reference pathway through KEGG orthologs, so not all of it need apply to this organism.
Class: Metabolism > Lipid metabolism

Mycolic acids are alpha-alkyl, beta-hydroxy long-chain fatty acids, which are essential components of the cell walls of mycobacteria and related bacteria such as Nocardia and Rhodococcus. The structures of mycolic acids are composed of a meromycolic chain and an alpha-branch. Functional groups and carbon chain lengths vary depending on the genus, species and strain levels of bacteria. Corynebacteria also synthesize mycolic acids, called corynomycolic acids, which are shorter and less modified than mycobacterial mycolic acids. In mycobacteria, the biosynthetic pathway starts with de novo synthesis and elongation of fatty acids by FAS I and FAS II, respectively. FAS II products undergo further elongation, desaturation and modification to produce meromycolic acids, while carboxylation of very-long-chain acyl-CoA further elongated by FAS I yields carboxyacyl-CoA (alpha-branch). Mycolic beta-ketoester formed by condensation of the activated meromycolic chain and the carboxylated acyl chain, upon reduction, leads to the mature mycolate, TMM (trehalose monomycolate). Mycolyltransferase (Ag85) then catalyzes the transfer of a mycolate from TMM to the cell wall arabinogalactan and to other TMMs to form mAGP and TDM (trehalose dimycolate), respectively.

Mycolic acid biosynthesis, meromycolic acid + alpha-carboxyacyl-CoA + trehalose => TMM => TDM/mAGP/GMM (module M00887, complete in this genome):
(1) Very-long-chain acyl-CoA => Very-long-chain alpha-carboxyacyl-CoA. ATP + Very-long-chain acyl-CoA + HCO3- <=> ADP + Orthophosphate + Very-long-chain alpha-carboxyacyl-CoA (R13256, EC 6.4.1.-). Catalysed by acetyl-CoA/propionyl-CoA/long-chain acyl-CoA carboxylase, biotin carboxylase, biotin carboxyl carrier protein: accA1_1 (NCTC10437_01367); propionyl-CoA/long-chain acyl-CoA carboxylase carboxyl transferase subunit: accD5_1 (NCTC10437_01392); acyl-CoA carboxylase epsilon subunit: NCTC10437_01391.
(2) New starting compound: Meromycolic acid => Meromycoloyl-[acp Pks13]. Reaction R13274. No gene is listed for this step.
(3) Meromycoloyl-[acp Pks13] + Very-long-chain alpha-carboxyacyl-CoA + alpha,alpha-Trehalose => Trehalose mycolic-beta-ketoester. Meromycoloyl-[acp] + Very-long-chain alpha-carboxyacyl-CoA + alpha,alpha-Trehalose <=> Trehalose mycolic-beta-ketoester + CoA + CO2 + Acyl-carrier protein (R13275). Catalysed by polyketide synthase 13: ppsA_5 (NCTC10437_05402).
(4) Trehalose mycolic-beta-ketoester => Trehalose monomycolate. Trehalose monomycolate + NADP+ <=> Trehalose mycolic-beta-ketoester + NADPH + H+ (R13276). Catalysed by mycolic acid reductase: ydfG_2 (NCTC10437_03845).
(5) Trehalose monomycolate => Trehalose dimycolate. 2 Trehalose monomycolate <=> alpha,alpha-Trehalose + Trehalose dimycolate (R13277, EC 2.3.1.122). Catalysed by diacylglycerol O-acyltransferase / trehalose O-mycolyltransferase / mycolyltransferase Ag85: fbpC_1 (NCTC10437_00970), fbpC_2 (NCTC10437_01234), fbpA_1 (NCTC10437_01709), fbpC_3 (NCTC10437_02819), fbpC_4 (NCTC10437_02956), fbpA_3 (NCTC10437_05407).
(6) From the product of step 4: Trehalose monomycolate => mAGP. Trehalose monomycolate + AGP <=> alpha,alpha-Trehalose + mAGP (R13278, EC 2.3.1.-). Catalysed by diacylglycerol O-acyltransferase / trehalose O-mycolyltransferase / mycolyltransferase Ag85: fbpC_1, fbpC_2, fbpA_1, fbpC_3, fbpC_4, fbpA_3.
(7) From the product of step 4: Trehalose monomycolate + D-Glucose => Glucose monomycolate. Trehalose monomycolate + D-Glucose <=> alpha,alpha-Trehalose + Glucose monomycolate (R13280, EC 2.3.1.-). Catalysed by diacylglycerol O-acyltransferase / trehalose O-mycolyltransferase / mycolyltransferase Ag85: fbpC_1, fbpC_2, fbpA_1, fbpC_3, fbpC_4, fbpA_3.

Meromycolic acid biosynthesis, initiation and elongation FAS II (KasA) (module M00885, partly present):
(1) Acetyl-CoA => Malonyl-CoA. ATP + Acetyl-CoA + HCO3- <=> ADP + Orthophosphate + Malonyl-CoA (R00742, EC 6.4.1.2). Catalysed by acetyl-CoA/propionyl-CoA/long-chain acyl-CoA carboxylase, biotin carboxylase, biotin carboxyl carrier protein: accA1_1; acetyl-CoA/propionyl-CoA carboxylase carboxyl transferase subunit: accD5_2 (NCTC10437_03515).
(2) Malonyl-CoA + Acyl-carrier protein => Malonyl-[acyl-carrier protein]. Malonyl-CoA + Acyl-carrier protein <=> CoA + Malonyl-[acyl-carrier protein] (R01626, EC 2.3.1.39, 2.3.1.-). Catalysed by [acyl-carrier-protein] S-malonyltransferase: NCTC10437_01033, fabD (NCTC10437_03511); fatty acid synthase, bacteria type: NCTC10437_03858.
(3) Long-chain acyl-CoA + Malonyl-[acyl-carrier protein] => Long-chain 3-oxoacyl-[acyl-carrier protein]. Reaction R13257. No gene is listed for this step.
(4) From the product of step 2: Long-chain acyl-[acyl-carrier protein] + Malonyl-[acyl-carrier protein] => Long-chain 3-oxoacyl-[acyl-carrier protein]. Long-chain acyl-[acyl-carrier protein] + Malonyl-[acyl-carrier protein] <=> Long-chain 3-oxoacyl-[acyl-carrier protein] + CO2 + Acyl-carrier protein (R13258, EC 2.3.1.293). Catalysed by meromycolic acid 3-oxoacyl-[acyl-carrier protein] synthase I: kasA (NCTC10437_03513), kasB_2 (NCTC10437_04668).
(5) Long-chain 3-oxoacyl-[acyl-carrier protein] => Long-chain (3R)-3-hydroxyacyl-[acyl-carrier protein]. Long-chain (3R)-3-hydroxyacyl-[acyl-carrier protein] + NADP+ <=> Long-chain 3-oxoacyl-[acyl-carrier protein] + NADPH + H+ (R13259, EC 1.1.1.-). Catalysed by meromycolic acid 3-oxoacyl-[acyl-carrier protein] reductase: fabG_11 (NCTC10437_02604).
(6) Long-chain (3R)-3-hydroxyacyl-[acyl-carrier protein] => Long-chain trans-2-enoyl-[acyl-carrier protein]. Long-chain (3R)-3-hydroxyacyl-[acyl-carrier protein] <=> Long-chain trans-2-enoyl-[acyl-carrier protein] + H2O (R13260, EC 4.2.1.-). Catalysed by meromycolic acid (3R)-3-hydroxyacyl-[acyl-carrier protein] dehydratase HadB: NCTC10437_01013.
(7) Long-chain trans-2-enoyl-[acyl-carrier protein] => Long-chain acyl-[acyl-carrier protein]. Long-chain acyl-[acyl-carrier protein] + NAD+ <=> Long-chain trans-2-enoyl-[acyl-carrier protein] + NADH + H+ (R13261, EC 1.3.1.118). Catalysed by meromycolic acid enoyl-[acyl-carrier protein] reductase: inhA (NCTC10437_02605).
(8) From the product of step 2: Very-long-chain acyl-[acyl-carrier protein] + Malonyl-[acyl-carrier protein] => Very-long-chain 3-oxoacyl-[acyl-carrier protein]. Very-long-chain acyl-[acyl-carrier protein] + Malonyl-[acyl-carrier protein] <=> Very-long-chain 3-oxoacyl-[acyl-carrier protein] + CO2 + Acyl-carrier protein (R13262, EC 2.3.1.293). Catalysed by meromycolic acid 3-oxoacyl-[acyl-carrier protein] synthase I: kasA, kasB_2.
(9) Very-long-chain 3-oxoacyl-[acyl-carrier protein] => Very-long-chain (3R)-3-hydroxyacyl-[acyl-carrier protein]. Very-long-chain (3R)-3-hydroxyacyl-[acyl-carrier protein] + NADP+ <=> Very-long-chain 3-oxoacyl-[acyl-carrier protein] + NADPH + H+ (R13263, EC 1.1.1.-). Catalysed by meromycolic acid 3-oxoacyl-[acyl-carrier protein] reductase: fabG_11.
(10) Very-long-chain (3R)-3-hydroxyacyl-[acyl-carrier protein] => Very-long-chain trans-2-enoyl-[acyl-carrier protein]. Very-long-chain (3R)-3-hydroxyacyl-[acyl-carrier protein] <=> Very-long-chain trans-2-enoyl-[acyl-carrier protein] + H2O (R13264, EC 4.2.1.-). Catalysed by meromycolic acid (3R)-3-hydroxyacyl-[acyl-carrier protein] dehydratase HadB: NCTC10437_01013.
(11) Very-long-chain trans-2-enoyl-[acyl-carrier protein] => Very-long-chain acyl-[acyl-carrier protein]. Very-long-chain acyl-[acyl-carrier protein] + NAD+ <=> Very-long-chain trans-2-enoyl-[acyl-carrier protein] + NADH + H+ (R13265, EC 1.3.1.118). Catalysed by meromycolic acid enoyl-[acyl-carrier protein] reductase: inhA.
(12) From the product of step 2: Ultra-long-chain mono-unsaturated acyl-[acyl-carrier protein] + Malonyl-[acyl-carrier protein] => Ultra-long-chain mono-unsaturated 3-oxo-fatty acyl-[acyl-carrier protein]. Ultra-long-chain mono-unsaturated acyl-[acyl-carrier protein] + Malonyl-[acyl-carrier protein] <=> Ultra-long-chain mono-unsaturated 3-oxo-fatty acyl-[acyl-carrier protein] + CO2 + Acyl-carrier protein (R13266, EC 2.3.1.293). Catalysed by meromycolic acid 3-oxoacyl-[acyl-carrier protein] synthase I: kasA, kasB_2.
(13) Ultra-long-chain mono-unsaturated 3-oxo-fatty acyl-[acyl-carrier protein] => Ultra-long-chain mono-unsaturated (3R)-3-hydroxyacyl-[acyl-carrier protein]. Ultra-long-chain mono-unsaturated (3R)-3-hydroxyacyl-[acyl-carrier protein] + NADP+ <=> Ultra-long-chain mono-unsaturated 3-oxo-fatty acyl-[acyl-carrier protein] + NADPH + H+ (R13267, EC 1.1.1.-). Catalysed by meromycolic acid 3-oxoacyl-[acyl-carrier protein] reductase: fabG_11.
(14) Ultra-long-chain mono-unsaturated (3R)-3-hydroxyacyl-[acyl-carrier protein] => Ultra-long-chain mono-unsaturated trans-2-enoyl-[acyl-carrier protein]. Ultra-long-chain mono-unsaturated (3R)-3-hydroxyacyl-[acyl-carrier protein] <=> Ultra-long-chain mono-unsaturated trans-2-enoyl-[acyl-carrier protein] + H2O (R13268, EC 4.2.1.-). Catalysed by meromycolic acid (3R)-3-hydroxyacyl-[acyl-carrier protein] dehydratase HadB: NCTC10437_01013.
(15) Ultra-long-chain mono-unsaturated trans-2-enoyl-[acyl-carrier protein] => Ultra-long-chain mono-unsaturated acyl-[acyl-carrier protein]. Ultra-long-chain mono-unsaturated acyl-[acyl-carrier protein] + NAD+ <=> Ultra-long-chain mono-unsaturated trans-2-enoyl-[acyl-carrier protein] + NADH + H+ (R13269, EC 1.3.1.118). Catalysed by meromycolic acid enoyl-[acyl-carrier protein] reductase: inhA.

Further reactions:
* Ultra-long-chain di-unsaturated acyl-[acyl-carrier protein] + Malonyl-[acyl-carrier protein] => Ultra-long-chain di-unsaturated 3-oxo-fatty acyl-[acyl-carrier protein]. Ultra-long-chain di-unsaturated acyl-[acyl-carrier protein] + Malonyl-[acyl-carrier protein] <=> Ultra-long-chain di-unsaturated 3-oxo-fatty acyl-[acyl-carrier protein] + CO2 + Acyl-carrier protein (R13270, EC 2.3.1.294). Catalysed by meromycolic acid 3-oxoacyl-[acyl-carrier protein] synthase II: kasB_1 (NCTC10437_03514).
* Ultra-long-chain di-unsaturated 3-oxo-fatty acyl-[acyl-carrier protein] => Ultra-long-chain di-unsaturated (3R)-3-hydroxyacyl-[acyl-carrier protein]. Ultra-long-chain di-unsaturated (3R)-3-hydroxyacyl-[acyl-carrier protein] + NADP+ <=> Ultra-long-chain di-unsaturated 3-oxo-fatty acyl-[acyl-carrier protein] + NADPH + H+ (R13271, EC 1.1.1.-). Catalysed by meromycolic acid 3-oxoacyl-[acyl-carrier protein] reductase: fabG_11.
* Ultra-long-chain di-unsaturated (3R)-3-hydroxyacyl-[acyl-carrier protein] => Ultra-long-chain di-unsaturated trans-2-enoyl-[acyl-carrier protein]. Ultra-long-chain di-unsaturated (3R)-3-hydroxyacyl-[acyl-carrier protein] <=> Ultra-long-chain di-unsaturated trans-2-enoyl-[acyl-carrier protein] + H2O (R13272, EC 4.2.1.-). Catalysed by meromycolic acid (3R)-3-hydroxyacyl-[acyl-carrier protein] dehydratase HadB: NCTC10437_01013.
* Ultra-long-chain di-unsaturated trans-2-enoyl-[acyl-carrier protein] => Ultra-long-chain di-unsaturated acyl-[acyl-carrier protein]. Ultra-long-chain di-unsaturated acyl-[acyl-carrier protein] + NAD+ <=> Ultra-long-chain di-unsaturated trans-2-enoyl-[acyl-carrier protein] + NADH + H+ (R13273, EC 1.3.1.118). Catalysed by meromycolic acid enoyl-[acyl-carrier protein] reductase: inhA.
* Trehalose dimycolate => Mycolic acid. Trehalose dimycolate + H2O <=> Mycolic acid + Trehalose monomycolate (R13279). Catalysed by trehalose dimycolate hydrolase: NCTC10437_01167.
* Apo-[acyl-carrier protein] => Acyl-carrier protein. CoA + Apo-[acyl-carrier protein] <=> Adenosine 3',5'-bisphosphate + Acyl-carrier protein (R01625, EC 2.7.8.7). Catalysed by holo-[acyl-carrier protein] synthase: acpS (NCTC10437_03857).

Other genes on the map:
* mmaA4 (NCTC10437_01022): hydroxy mycolic acid synthase MmaA4 [K26592]
* mmaA2 (NCTC10437_01023): cyclopropane mycolic acid synthase MmaA2 [K26595]

Modules complete in this genome:
* Mycolic acid biosynthesis, meromycolic acid + alpha-carboxyacyl-CoA + trehalose => TMM => TDM/mAGP/GMM (M00887)
